galactolipid biosynthesis I

Organism: Zea mays
Source: CornCyc table of 20230103 (computationally predicted pathway/genome database)

Steps:
1. UDP-α-D-galactose + a 1,2-diacyl-sn-glycerol => a 1,2-diacyl-3-O-(β-D-galactopyranosyl)-sn-glycerol + UDP + H+ (EC 2.4.1.46; 2.4.1.46-RXN)
   enzyme: monogalactosyldiacylglycerol synthase, encoded by Zm00001eb034810, Zm00001eb258130, Zm00001eb313310
2. 2 1,2-diacyl-3-O-(β-D-galactopyranosyl)-sn-glycerol => a 1,2-diacyl-sn-glycerol + a 1,2-diacyl-3-O-[β-D-galactosyl-(1→6)-β-D-galactosyl]-sn-glycerol (EC 2.4.1.184; RXN-1226)
   no enzyme is linked to this step in the database
3. a 1,2-diacyl-3-O-(β-D-galactopyranosyl)-sn-glycerol + a 1,2-diacyl-3-O-[β-D-galactosyl-(1→6)-β-D-galactosyl]-sn-glycerol => a trigalactosyldiacylglycerol + a 1,2-diacyl-sn-glycerol (EC 2.4.1.184; RXN-9721)
   no enzyme is linked to this step in the database
4. a 1,2-diacyl-3-O-(β-D-galactopyranosyl)-sn-glycerol + a trigalactosyldiacylglycerol => a tetragalactosyldiacylglycerol + a 1,2-diacyl-sn-glycerol (EC 2.4.1.184; RXN-16635)
   no enzyme is linked to this step in the database
5. UDP-α-D-galactose + a 1,2-diacyl-3-O-(β-D-galactopyranosyl)-sn-glycerol => an α,β-digalactosyldiacylglycerol + UDP + H+ (EC 2.4.1.241; RXN-1225)
   enzyme: digalactosyldiacylglycerol synthase, encoded by Zm00001eb008640, Zm00001eb012010, Zm00001eb083520, Zm00001eb100730, Zm00001eb156950, Zm00001eb202120, Zm00001eb202380, Zm00001eb243060
   follows step 1

Genes (11): Zm00001eb034810, Zm00001eb258130, Zm00001eb313310, Zm00001eb008640, Zm00001eb012010, Zm00001eb083520, Zm00001eb100730, Zm00001eb156950, Zm00001eb202120, Zm00001eb202380, Zm00001eb243060

Identifier: PWY-401
Synonyms: galactosylglyceride biosynthesis I; glycosylglyceride biosynthesis
Pathway class: Glycolipid Biosynthesis
Evidence in the reference record: computational

Summary (from the reference record of this pathway):
General Info Phosphoglycerides (phospholipids) are major membrane lipids found in nature which have phosphate as their hydrophilic heads. In contrast, the plant plastid (including chloroplast) membrane only has phosphoglycerides as a minor constituent. Instead, glycosylglycerides (glycolipids) are the main membrane lipids, which have sugars as their hydrophilic heads. There are three important glycosylglycerides: monogalactosyldiacylglycerol (MGDG), digalactosyldiacylglycerol (DGDG), and sulfoquinovosyldiacylglycerol (SQDG, see sulfolipid biosynthesis). Both MGDG and DGDG have galactose as the sugar group and are also known as galactolipids. SQDG has sulfoquinovose as the sugar group and is thus known as sulfolipid. All these glycosylglycerides are synthesized within the chloroplast using diacylglycerol (DAG) as the substrate. In plants, DAG and DAG-derived glycosylglycerides are classified as either prokaryotic or eukaryotic. The prokaryotic pathway uses fatty acids synthesized de novo in plastids. Because of the substrate specificity of plastid acyltransferases, the DAG pool made from the prokaryotic pathway has 16-carbon fatty acids at the sn-2 position of glycerol backbone, and 18-carbon at the sn-1 position. The C18/C16 structure is similar to that of cyanobacteria glycerolipids and is called prokaryotic. In the eukaryotic pathway, fatty acids synthesized in plastids are exported to cytosol, and are used in endoplasmic reticulum for the synthesis of DAG. Because of the substrate specificity of ER isozyme acyltransferases, the DAG pool is highly enriched with 18-carbon fatty acids at sn-1 and sn-2 positions. The C18/C18 structure is only found in eukaryotic lipids, and is thus called eukaryotic. About this pathway In Arabidopsis, MGD1 and DGD1 are responsible for the bulk of MGDG and DGDG biosynthesis, respectively. MGD2, MGD3 and DGD2 are of conditional importance in glycolipid biosynthesis when the plants are under phosphate deprivation. In addition to MGDG and DGDG, under certain circumstances, plants can synthesize higher galactosylated forms of galactoglycerolipids by a galactolipid:galactolipid galactosyltransferase (GGGT). The GGGT activity is not detectable in plants under normal growth conditions. Since GGGT activity also generates a DAG molecule, by providing DAG, it is postulated to be involved in remodeling of MGDG or triacylglycerol biosynthesis in extreme conditions.
